Fatty acid beta-oxidation in Methylocella tundrae

Class: Lipid metabolism. Proteins placed by automatic annotation (unreviewed entries).

Member: 3-hydroxyacyl-CoA dehydrogenase (EC 1.1.1.35). Genes: fadB (MPC4_50164, A0A8B6MCR2), MPC4_60115 (A0A8B6MD08)
  a (3S)-3-hydroxyacyl-CoA + NAD(+) = a 3-oxoacyl-CoA + NADH + H(+) [RHEA:22432]
